Dioxin degradation - Chenggangzhangella methanolivorans
KEGG pathway cmet00621
Organism: Chenggangzhangella methanolivorans (Prokaryotes > Bacteria > Alphaproteobacteria > Chenggangzhangella)
Derived from the reference map by orthology, which does not show that the pathway is active here.
Only part of this genome's gene assignments is listed here.
Class: Metabolism > Xenobiotics biodegradation and metabolism

[Reactions]
  2-Hydroxy-2,4-pentadienoate => 4-Hydroxy-2-oxopentanoate. 2-Hydroxy-2,4-pentadienoate + H2O <=> 4-Hydroxy-2-oxopentanoate (R02601, EC 4.2.1.80). Catalysed by 2-keto-4-pentenoate hydratase: K6K41_04755.
  2-Hydroxymuconate <=> gamma-Oxalocrotonate (R03966, EC 5.3.2.6). Catalysed by 4-oxalocrotonate tautomerase: K6K41_16955, K6K41_17180.
